A KEGG organism pathway
Organism: Streptomyces antimycoticus (Prokaryotes > Bacteria > Actinomycetota > Streptomyces)
Genes are placed on KEGG's reference pathway by orthology. The organism may not use every step.
Only part of this genome's gene assignments is listed here.

Reactions
2-Chloromaleylacetate => 2-Maleylacetate. 2-Chloromaleylacetate + NADH <=> 2-Maleylacetate + NAD+ + Cl- (R05355, EC 1.3.1.32). Catalysed by maleylacetate reductase: QR300_03070.
Benzene-1,2,4-triol => 2-Maleylacetate. Benzene-1,2,4-triol + Oxygen <=> 2-Maleylacetate (R03891, EC 1.13.11.37). Catalysed by hydroxyquinol 1,2-dioxygenase: QR300_03065.
2,5-Dichloro-carboxymethylenebut-2-en-4-olide => 2,5-Dichloro-4-oxohex-2-enedioate. 2,5-Dichloro-carboxymethylenebut-2-en-4-olide + H2O <=> 2,5-Dichloro-4-oxohex-2-enedioate (R06835, EC 3.1.1.45). Catalysed by carboxymethylenebutenolidase: QR300_00890, QR300_38225, QR300_40040.
2,5-Dichloro-4-oxohex-2-enedioate => 2-Chloro-3-oxoadipate. 2,5-Dichloro-4-oxohex-2-enedioate + 2 NADH + 2 H+ <=> 2-Chloro-3-oxoadipate + Hydrochloric acid + 2 NAD+ (R06848, EC 1.3.1.32). Catalysed by maleylacetate reductase: QR300_03070.
Chloroacetic acid => Glycolate. Chloroacetic acid + H2O <=> Glycolate + Hydrochloric acid (R05287, EC 3.8.1.2, 3.8.1.3). Catalysed by 2-haloacid dehalogenase: QR300_22605, QR300_39245; haloacetate dehalogenase: QR300_18665.
cis-2-Chloro-4-carboxymethylenebut-2-en-1,4-olide => 2-Chloromaleylacetate. cis-2-Chloro-4-carboxymethylenebut-2-en-1,4-olide + H2O <=> 2-Chloromaleylacetate (R05511, EC 3.1.1.45). Catalysed by carboxymethylenebutenolidase: QR300_00890, QR300_38225, QR300_40040.
trans-4-Carboxymethylenebut-2-en-4-olide => 2-Maleylacetate. trans-4-Carboxymethylenebut-2-en-4-olide + H2O <=> 2-Maleylacetate (R06838, EC 3.1.1.45). Catalysed by carboxymethylenebutenolidase: QR300_00890, QR300_38225, QR300_40040.
2,4-Dichlorophenol => 3,5-Dichlorocatechol. 2,4-Dichlorophenol + Oxygen + NADPH + H+ <=> 3,5-Dichlorocatechol + NADP+ + H2O (R03997, EC 1.14.13.20). Catalysed by 2,4-dichlorophenol 6-monooxygenase: QR300_06020.
4-Chlorophenol => 4-Chlorocatechol. 4-Chlorophenol + Oxygen + NADPH + H+ <=> 4-Chlorocatechol + NADP+ + H2O (R05441, EC 1.14.13.20). Catalysed by 2,4-dichlorophenol 6-monooxygenase: QR300_06020.
cis-4-Carboxymethylenebut-2-en-4-olide => 2-Maleylacetate. cis-4-Carboxymethylenebut-2-en-4-olide + H2O <=> 2-Maleylacetate (R03893, EC 3.1.1.45). Catalysed by carboxymethylenebutenolidase: QR300_00890, QR300_38225, QR300_40040.
Protoanemonin => cis-Acetylacrylate. Protoanemonin + H2O <=> cis-Acetylacrylate (R05510, EC 3.1.1.45). Catalysed by carboxymethylenebutenolidase: QR300_00890, QR300_38225, QR300_40040.
2,3,5-Trichlorodienelactone => 2,3,5-Trichloromaleylacetate. 2,3,5-Trichlorodienelactone + H2O <=> 2,3,5-Trichloromaleylacetate (R09136, EC 3.1.1.45). Catalysed by carboxymethylenebutenolidase: QR300_00890, QR300_38225, QR300_40040.
2,3,5-Trichloromaleylacetate => 2,4-Dichloro-3-oxoadipate. 2,3,5-Trichloromaleylacetate + 2 NADH + 2 H+ <=> 2,4-Dichloro-3-oxoadipate + 2 NAD+ + Hydrochloric acid (R09137, EC 1.3.1.32). Catalysed by maleylacetate reductase: QR300_03070.
2,3,5-Trichloromaleylacetate => 2,4-Dichloro-3-oxoadipate. 2,3,5-Trichloromaleylacetate + 2 NADPH + 2 H+ <=> 2,4-Dichloro-3-oxoadipate + 2 NADP+ + Hydrochloric acid (R09138, EC 1.3.1.32). Catalysed by maleylacetate reductase: QR300_03070.

The pathway described above: Chlorocyclohexane and chlorobenzene degradation - Streptomyces antimycoticus
KEGG pathway sant00361
Class: Metabolism > Xenobiotics biodegradation and metabolism
